Pathway: Vancomycin resistance - Erwinia pyri
KEGG pathway epi01502
Organism: Erwinia pyri (Prokaryotes > Bacteria > Enterobacteria > Erwinia)
Derived from the reference map by orthology, which does not show that the pathway is active here.
Class: Human Diseases > Drug resistance: antimicrobial

Vancomycin (VCM) is a glycopeptide antibiotic agent that inhibits the synthesis of peptidolgycan in the production of bacterial cell walls. It is active in most Gram-positive bacteria and acts by binding to the D-Ala-D-Ala C-terminus of pentapeptide, thus blocking the addition of subunits to the peptidoglycan backbone. The resistance to VCM was first described among enterococci in the late 1980s in Europe. Subsequently, vancomycin-resistant enteococci (VRE) have been observed in many countries. The genes encoding resistance are carried on plasmids that can tranfer themselves from cell to cell and on tranponsons that can jump from plamids to the chromosome. Up to now, at least six resistance operon types are characterized, namely VanA, VanB, VanC, VanD, VanE and VanG. The VanA and VanB operons are detected on plasmids or in the chromosome, whereas the rest are found in the chromosome. In addition, Streptomyces, which is non-pathogenic, non-glycopeptide-producing actinomycete, also shows high-level resistance to VCM. In Streptomyces, novel genes (vanK and vanJ) are characterized with no counterparts found in the resistance clusters of pathogenic bacteria. The expression of vancomycin resistance pathway is induced by the VanS-VanR two component system, and D-Ala-D-Lac or D-Ala-D-Ser dipsipeptides are formed in place of D-Ala-D-Ala dipeptide. Thus, VCM cannot bind to pentadepsipeptide[D-Lac] or pentadepsipeptide[D-Ser]. The D-Ala-D-Lac variation shows high levels of resistance to VCM, especially in VanA type, wheras the D-Ala-D-Ser variation shows low levels of resistance. The modified pepidoglycan can interact with cross-linking enzymes (PBPs), thus cell wall is successfully formed.

[Genes]
- Q3V30_17735: D-alanine--D-alanine ligase [K01921; EC 6.3.2.4]
- dadX (Q3V30_11390): (GenBank) catabolic alanine racemase DadX [K01775; EC 5.1.1.1]
- murF (Q3V30_17765): (GenBank) UDP-N-acetylmuramoyl-tripeptide--D-alanyl-D-alanine ligase [K01929; EC 6.3.2.10]
- mraY (Q3V30_17760): (GenBank) phospho-N-acetylmuramoyl-pentapeptide-transferase [K01000; EC 2.7.8.13]
- murG (Q3V30_17745): (GenBank) undecaprenyldiphospho-muramoylpentapeptide beta-N-acetylglucosaminyltransferase [K02563; EC 2.4.1.227]
